Pathway: Pinene, camphor and geraniol degradation - Corynebacterium marinum
KEGG pathway cmq00907
Organism: Corynebacterium marinum (Prokaryotes > Bacteria > Actinomycetota > Corynebacterium)
The steps and any description are KEGG's general ones. This genome's genes are matched to them by orthology.
Class: Metabolism > Metabolism of terpenoids and polyketides

Reactions:
(2E)-5-Methylhexa-2,4-dienoyl-CoA => 3-Hydroxy-5-methylhex-4-enoyl-CoA. (2E)-5-Methylhexa-2,4-dienoyl-CoA + H2O <=> 3-Hydroxy-5-methylhex-4-enoyl-CoA (R08093, EC 4.2.1.17). Catalysed by enoyl-CoA hydratase: echA8 (B840_02560).
cis-2-Methyl-5-isopropylhexa-2,5-dienoyl-CoA => 3-Hydroxy-2,6-dimethyl-5-methylene-heptanoyl-CoA. cis-2-Methyl-5-isopropylhexa-2,5-dienoyl-CoA + H2O <=> 3-Hydroxy-2,6-dimethyl-5-methylene-heptanoyl-CoA (R06411, EC 4.2.1.17). Catalysed by enoyl-CoA hydratase: echA8.
trans-2-Methyl-5-isopropylhexa-2,5-dienoyl-CoA => 3-Hydroxy-2,6-dimethyl-5-methylene-heptanoyl-CoA. trans-2-Methyl-5-isopropylhexa-2,5-dienoyl-CoA + H2O <=> 3-Hydroxy-2,6-dimethyl-5-methylene-heptanoyl-CoA (R06412, EC 4.2.1.17). Catalysed by enoyl-CoA hydratase: echA8.
